EMBL GEMs Corynebacterium crudilactis JZ16: Exchange and demand reactions
Organism: Corynebacterium crudilactis JZ16
147 reactions.

Boundary reactions, extracellular space, both ways: D-Glucose; H2O; 2-Dehydro-D-gluconate; H+; 2 Hydroxymethyl phenol; 2-Phosphoglycolate; L-Leucine; 4-Hydroxybenzaldehyde; L-Alanine; Chloride; L-alanine-D-glutamate-meso-2,6-diaminoheptanedioate-D-alanine; 5-Dehydro-D-gluconate; 5-Methylthio-D-ribose; L-Arabinose; 4-Aminobutanoate; Acetoacetate; Acetaldehyde; Choline; N-Acetylneuraminate; Phosphate; Acetyl-cystine-bimane; Ammonium; 2-Oxoglutarate; L-Malate; D-Alanyl-D-alanine; D-Alanine; L-Glutamine; Glycine; L-Serine; L-Threonine; Cys-Gly; Maltose; Amylose (n=300 repeat units, alpha-1,4-glc); N-Acetyl-D-glucosamine(anhydrous)N-Acetylmuramic acid; D Arabinose; Arbutin; L-Aspartate; Arsenite; Arsenate; Potassium; L-Proline; Beta-Alanine; Cellobiose; Methanol; Alpha Methyl D glucoside; Beta Methylglucoside; Bimane; Butanesulfonate; Butyrate (n-C4:0); Benzyl alcohol; Benzoate; Calcium; Choline sulfate; Citrate; Magnesium; Mn2+; Co2+; Zinc; Succinate; Cold adapted KDO(2)-lipid (A); CO2; Cu2+; O2; L-Glutamate; Cytidine; Diacetyl; Decanoate (n-C10:0); 2-Dehydro-3-deoxy-D-gluconate; Deoxyribose; D-Serine; D-Galacturonate; Hexadecanoate (n-C16:0); Octadecenoate (n-C18:1); Ethanolamine; Fe2+; Enterochelin; Formamide; D-Fructose; D-Fructuronate; Fumarate; Sn-Glycero-3-phosphoethanolamine; D-Galactose; Galactitol; D-Gluconate; D Gluconate; D-Glucuronate; Glycerol 3-phosphate; Glycine betaine; Glycogen (n=1500 repeat units) (glc alpha 1,4/6 glc); Guanine; Hydrogen sulfide; Protoheme; Hexanesulfonate; L-Histidine; 4-Hydroxyphenylacetate; Hydroquinone; Hypoxanthine; Hexanoate (n-C6:0); Taurine; Isocitrate; L-Idonate; L-Isoleucine; Myo-Inositol; L-Lactate; D-Malate; Maltoheptaose; Melibiose; L-Methionine; D-Mannitol; Methanesulfonate; NMN; Nitrite; UMP; Nitrate; Nitric oxide; Undecaprenyl diphosphate galactose-rhamnose-mannose-abequose-acetyl; Octanoate (n-C8:0); Phthiocerol dimycocerosate A (Mtb); (R)-Pantothenate; Propionate (n-C3:0); L-Prolinylglycine; Sulfate; Urate; L-Valine; Raffinose; Spermidine; Urea; D-Ribose; Salmochelin-S4-Fe-III; Salmochelin-S4; Salicin; D-Sorbitol; Shikimate; Sulfur; Sucrose; L-tartrate; Trehalose; Thiosulfate; Uracil; Vanillin; Vanillate; Xanthine; D-Xylose.

Boundary reactions, cytosol, leaves the system: 4-Hydroxy-benzyl alcohol; 5'-deoxyribose; Lipoate (protein bound); Siroheme.